Mycobactin biosynthesis in Nocardia gamkensis

Class: Siderophore biosynthesis. Proteins placed by automatic annotation (unreviewed entries).

Other members. Genes: HGB38_01080 (A0A7X6KZ30), HGB38_04115 (A0A7X6L077), HGB38_11635 (A0A7X6L319), HGB38_16945 (A0A7X6L4X8), HGB38_21350 (A0A7X6L6I3), HGB38_21365 (A0A7X6L6U3), HGB38_28710 (A0A7X6L963), HGB38_34195 (A0A7X6LB25), HGB38_33795 (A0A7X6LB95), HGB38_34190 (A0A7X6LBE0), HGB38_35435 (A0A7X6LBJ5), HGB38_05195 (A0A7X6R1T6), HGB38_05345 (A0A7X6R1U5), HGB38_05350 (A0A7X6R1X7), HGB38_28685 (A0A7X6R618), HGB38_28455 (A0A7X6R620), HGB38_28680 (A0A7X6R633), HGB38_35520 (A0A7X6R795)
